Organism: Solanum lycopersicum
Source: MapMan bin assignment (MapMan store resource 539)

Subgroup 1 (3):
- LOC104645236 (protein RKD1-like)
- Solyc03g116010
- LOC101253567 (protein RKD3)

Subgroup 2 (6):
- LOC101261639 (protein NLP7-like)
- LOC101256430 (protein NLP2)
- LOC101260431 (protein NLP4)
- LOC101260397 (protein NLP9)
- LOC101246738 (protein NLP9-like)
- Solyc08g082750

MapMan bin: RNA biosynthesis > transcriptional regulation > NIN-like  transcription factor superfamily
Identifier: 15.5.6
Parent bin: RNA biosynthesis > transcriptional regulation
Child terms with annotated genes: RNA biosynthesis > transcriptional regulation > NIN-like  transcription factor superfamily > transcription factor (RKD) (3); RNA biosynthesis > transcriptional regulation > NIN-like  transcription factor superfamily > transcription factor (NLP) (6)
